A KEGG organism pathway
Organism: Bacteroides parvus (Prokaryotes > Bacteria > Bacteroidota > Bacteroides)
Projected from a reference pathway through KEGG orthologs, so not all of it need apply to this organism.

Reactions
- L-Tyrosine <=> 3-(4-Hydroxyphenyl)pyruvate. L-Tyrosine + 2-Oxoglutarate <=> 3-(4-Hydroxyphenyl)pyruvate + L-Glutamate (R00734, EC 2.6.1.1, 2.6.1.9). Catalysed by aspartate aminotransferase: JXR92_001305, JXR92_014350; histidinol-phosphate aminotransferase: JXR92_005030, hisC (JXR92_015975).

This pathway is Novobiocin biosynthesis - Bacteroides parvus.
KEGG pathway bhum00401
Class: Metabolism > Biosynthesis of other secondary metabolites
